# Nitrogen metabolism - Staphylothermus hellenicus
KEGG pathway shc00910
Organism: Staphylothermus hellenicus (Prokaryotes > Archaea > Thermoproteota > Staphylothermus)
Genes are placed on KEGG's reference pathway by orthology. The organism may not use every step.
Class: Metabolism > Energy metabolism

The biological process of the nitrogen cycle is a complex interplay among different microorganisms catalyzing different reactions, where nitrogen is found in various oxidation states ranging from +5 in nitrate to -3 in ammonia. The core nitrogen cycle involves four reduction pathways and two oxidation pathways. Nitrogen fixation is the process of reducing atmospheric molecular nitrogen to ammonia, a biologically useful reduced form incorporated into amino acids and other vital compounds. The ability of fixing atmospheric nitrogen by the nitrogenase enzyme complex is present in restricted prokaryotes (diazotrophs). The other reduction pathways are assimilatory nitrate reduction and dissimilatory nitrate reduction both for conversion to ammonia, and denitrification. Denitrification is a respiration in which nitrate or nitrite is reduced as a terminal electron acceptor under low oxygen or anoxic conditions, producing gaseous nitrogen compounds (N2, NO and N2O) to the atmosphere. The two oxidation pathways are nitrification and anaerobic ammonium oxidation (anammox). Nitrification is the oxidation of ammonia (NH3) with oxygen into nitrite followed by the oxidation of nitrite into nitrate. The first step is performed by ammonia-oxidizing microorganisms (e.g., Nitrosomonas and Nitrosococcus) and the second step by nitrite-oxidizing microorganisms (e.g., Nitrobacter). Anammox is a biochemical process of oxidizing ammonium (NH4+) into dinitrogen gas (N2) using nitrite as an electron acceptor. It occurs in the anammoxosome, a membrane bound compartment inside the cytoplasm, of anammox bacteria (e.g., Planctomycetes).

Reactions:
  Carbamoyl phosphate => Carbamate. ATP + Carbamate <=> ADP + Carbamoyl phosphate (R01395, EC 2.7.2.2). Catalysed by carbamate kinase: Shell_0583.
  Ammonia => L-Glutamine. ATP + L-Glutamate + Ammonia <=> ADP + Orthophosphate + L-Glutamine (R00253, EC 6.3.1.2). Catalysed by glutamine synthetase: Shell_0642.
  L-Glutamate <=> Ammonia. L-Glutamate + NAD+ + H2O <=> 2-Oxoglutarate + Ammonia + NADH + H+ (R00243, EC 1.4.1.3). Catalysed by glutamate dehydrogenase (NAD(P)+): Shell_0305.
  L-Glutamate <=> Ammonia. L-Glutamate + NADP+ + H2O <=> 2-Oxoglutarate + Ammonia + NADPH + H+ (R00248, EC 1.4.1.13, 1.4.1.3). Catalysed by glutamate dehydrogenase (NAD(P)+): Shell_0305; glutamate synthase (NADPH) small chain: Shell_1408.
  L-Glutamine => L-Glutamate. 2 L-Glutamate + NADP+ <=> L-Glutamine + 2-Oxoglutarate + NADPH + H+ (R00114, EC 1.4.1.13). Catalysed by glutamate synthase (NADPH) small chain: Shell_1408.
